# Sulfur metabolism - Proteiniphilum propionicum
KEGG pathway proj00920
Organism: Proteiniphilum propionicum (Prokaryotes > Bacteria > Bacteroidota > Proteiniphilum)
The steps and any description are KEGG's general ones. This genome's genes are matched to them by orthology.
Only part of this genome's gene assignments is listed here.
Class: Metabolism > Energy metabolism

Sulfur is an essential element for life and the metabolism of organic sulfur compounds plays an important role in the global sulfur cycle. Sulfur occurs in various oxidation states ranging from +6 in sulfate to -2 in sulfide (H2S). Sulfate reduction can occur in both an energy consuming assimilatory pathway and an energy producing dissimilatory pathway. The assimilatory pathway, which is found in a wide range of organisms, produces reduced sulfur compounds for the biosynthesis of S-containing amino acids and does not lead to direct excretion of sulfide. In the dissimilatory pathway, which is restricted to obligatory anaerobic bacterial and archaeal lineages, sulfate (or sulfur) is the terminal electron acceptor of the respiratory chain producing large quantities of inorganic sulfide. Both pathways start from the activation of sulfate by reaction with ATP to form adenylyl sulfate (APS). In the assimilatory pathway APS is converted to 3'-phosphoadenylyl sulfate (PAPS) and then reduced to sulfite, and sulfite is further reduced to sulfide by the assimilatory sulfite reductase. In the dissimilatory pathway APS is directly reduced to sulfite, and sulfite is further reduced to sulfide by the dissimilatory sulfite reductase. The capacity for oxidation of sulfur is quite widespread among bacteria and archaea, comprising phototrophs and chemolithoautotrophs. The SOX (sulfur-oxidation) system is a well-known sulfur oxidation pathway and is found in both photosynthetic and non-photosynthetic sulfur-oxidizing bacteria. Green sulfur bacteria and purple sulfur bacteria carry out anoxygenic photosynthesis with reduced sulfur compounds such as sulfide and elemental sulfur, as well as thiosulfate (in some species with the SOX system), as the electron donor for photoautotrophic growth. In some chemolithoautotrophic sulfur oxidizers (such as Thiobacillus denitrificans), it has been suggested that dissimilatory sulfur reduction enzymes operate in the reverse direction, forming a sulfur oxidation pathway from sulfite to APS and then to sulfate.

Reactions:
O-Acetyl-L-serine + Hydrogen sulfide => L-Cysteine. O-Acetyl-L-serine + Hydrogen sulfide <=> L-Cysteine + Acetate (R00897, EC 2.5.1.47). Catalysed by cysteine synthase: cysK (KDN43_01885).
3'-Phosphoadenylyl sulfate => Adenylyl sulfate. 3'-Phosphoadenylyl sulfate + H2O <=> Adenylyl sulfate + Orthophosphate (R00508, EC 3.1.3.7). Catalysed by bifunctional oligoribonuclease and PAP phosphatase NrnA: KDN43_06110.
L-Homoserine => O-Succinyl-L-homoserine. Succinyl-CoA + L-Homoserine <=> CoA + O-Succinyl-L-homoserine (R01777, EC 2.3.1.46). Catalysed by homoserine O-succinyltransferase/O-acetyltransferase: metA (KDN43_14015).

Modules complete in this genome:
Cysteine biosynthesis, serine => cysteine (M00021)
